Metabolism and regulation

Organism: Pistacia vera
Source: Plant Reactome R-PVE-2744345; GO: metabolic process (GO:0008152)

Inferred computationally, by protein orthology, from the curated rice pathway; names of forms and residue numbers follow that pathway's proteins.

Sub-pathways:
- Generation of precursor metabolites and energy
- Amino acid metabolism
- Amine and polyamine biosynthesis
- Carbohydrate metabolism
- Cofactor biosyntheses
- Detoxification
- Hormone signaling, transport, and metabolism
- Secondary metabolism
- Fatty acid and lipid metabolism
- Inorganic nutrients metabolism
- Nucleotide metabolism
- Photorespiration

Members (sub-pathways included) (1083): EVM0000224, EVM0000318, EVM0000532, EVM0000559, EVM0000710, EVM0000752, EVM0001162, EVM0001221, EVM0001374, EVM0001508, EVM0001573, EVM0001729, EVM0001910, EVM0002006, EVM0002259, EVM0002714, EVM0002738, EVM0002910, EVM0002933, EVM0002993, EVM0003157, EVM0003337, EVM0003522, EVM0003858, EVM0003911, EVM0004263, EVM0004287, EVM0004399, EVM0004586, EVM0004685, EVM0004926, EVM0005048, EVM0005134, EVM0005248, EVM0005266, EVM0006092, EVM0006135, EVM0006291, EVM0006608, EVM0006689, EVM0007082, EVM0007148, EVM0007556, EVM0007614, EVM0007626, EVM0007959, EVM0008372, EVM0008458, EVM0008520, EVM0009017, EVM0009485, EVM0009712, EVM0010042, EVM0010165, EVM0010228, EVM0010798, EVM0011082, EVM0011319, EVM0011546, EVM0011681, EVM0011692, EVM0011812, EVM0011867, EVM0012058, EVM0012175, EVM0012264, EVM0012272, EVM0012708, EVM0012744, EVM0012930, EVM0013236, EVM0013551, EVM0013684, EVM0013764, EVM0014083, EVM0014295, EVM0014677, EVM0014768, EVM0014803, EVM0014843, EVM0014955, EVM0015213, EVM0015628, EVM0015660, EVM0015884, EVM0016052, EVM0016111, EVM0016292, EVM0016408, EVM0016500, EVM0016557, EVM0017111, EVM0017307, EVM0017466, EVM0017544, EVM0018090, EVM0018200, EVM0018219, EVM0019376, EVM0019579, EVM0019669, EVM0019723, EVM0019769, EVM0019816, EVM0019891, EVM0020074, EVM0020301, EVM0020322, EVM0020392, EVM0020580, EVM0020655, EVM0020766, EVM0020769, EVM0020882, EVM0021116, EVM0021151, EVM0021157, EVM0021266, EVM0021343, EVM0021479, EVM0021724, EVM0021788, EVM0022049, EVM0022182, EVM0022552, EVM0022684, EVM0022775, EVM0022784, EVM0022823, EVM0022832, EVM0022997, EVM0023160, EVM0023791, EVM0024292, EVM0024327, EVM0024364, EVM0024461, EVM0024578, EVM0024624, EVM0024874, EVM0024875, EVM0024943, EVM0025058, EVM0025061, EVM0025609, EVM0025669, EVM0025859, EVM0026452, EVM0026531, EVM0027351, EVM0027388, EVM0027668, EVM0027744, EVM0027808, EVM0028018, EVM0028020, EVM0028507, EVM0028633, EVM0028998, EVM0029101, EVM0029143, EVM0029407, EVM0029424, EVM0029592, EVM0029717, EVM0029863, EVM0030056, EVM0030201, EVM0030293, EVM0030421, EVM0030665, EVM0030666, EVM0030794, EVM0030926, EVM0031050, EVM0031315, EVM0031462, EVM0031683, EVM0031735, EVM0031768, LOC116104839, LOC116104887, LOC116104970, LOC116104994, LOC116105012, LOC116105061, LOC116105149, LOC116105153, LOC116105155, LOC116105184, LOC116105215, LOC116105243, LOC116105262, LOC116105287, LOC116105433, LOC116105555, LOC116105583, LOC116105608, LOC116105637, LOC116105722, LOC116105727, LOC116105813, LOC116105926, LOC116105928, LOC116105985, LOC116106005, LOC116106042, LOC116106061, LOC116106175, LOC116106191, LOC116106356, LOC116106357, LOC116106366, LOC116106406, LOC116106473, LOC116106520, LOC116106538, LOC116106581, LOC116106589, LOC116106595, LOC116106681, LOC116106758, LOC116106801, LOC116106872, LOC116106954, LOC116107076, LOC116107079, LOC116107125, LOC116107167, LOC116107290, LOC116107294, LOC116107347, LOC116107382, LOC116107391, LOC116107458, LOC116107478, LOC116107488, LOC116107630, LOC116107639, LOC116107756, LOC116107813, LOC116107816, LOC116107848, LOC116107849, LOC116107871, LOC116107878, LOC116107879, LOC116107955, LOC116107958, LOC116107990, LOC116108000, LOC116108066, LOC116108072, LOC116108085, LOC116108141, LOC116108241, LOC116108289, LOC116108339, LOC116108349, LOC116108353, LOC116108366, LOC116108377, LOC116108537, LOC116108564, LOC116108569, LOC116108649, LOC116108669, LOC116108680, LOC116108724, LOC116108744, LOC116108762, LOC116108766, LOC116108769, LOC116108807, LOC116108817, LOC116108870, LOC116108958, LOC116108981, LOC116109034, LOC116109295, LOC116109366, LOC116109400, LOC116109455, LOC116109568, LOC116109570, LOC116109597, LOC116109641, LOC116109711, LOC116109781, LOC116109789, LOC116109828, LOC116109846, LOC116109899, LOC116109955, LOC116110061, LOC116110127, LOC116110136, LOC116110170, LOC116110251, LOC116110255, LOC116110260, LOC116110266, LOC116110268, LOC116110291, LOC116110308, LOC116110313, LOC116110346, LOC116110394, LOC116110470, LOC116110483, LOC116110560, LOC116110591, LOC116110619, LOC116110675, LOC116110708, LOC116110765, LOC116110893, LOC116110904, LOC116110924, LOC116110925, LOC116110955, LOC116111025, LOC116111079, LOC116111107, LOC116111155, LOC116111259, LOC116111279, LOC116111365, LOC116111467, LOC116111488, LOC116111500, LOC116111610, LOC116111622, LOC116111701, LOC116111723, LOC116111772, LOC116111785, LOC116111853, LOC116111898, LOC116111949, LOC116111973, LOC116111982, LOC116112039, LOC116112072, LOC116112175, LOC116112243, LOC116112348, LOC116112377, LOC116112416, LOC116112478, LOC116112537, LOC116112572, LOC116112626, LOC116112647, LOC116112866, LOC116112925, LOC116113018, LOC116113022, LOC116113045, LOC116113107, LOC116113145, LOC116113190, LOC116113296, LOC116113302, LOC116113319, LOC116113368, LOC116113370, LOC116113378, LOC116113380, LOC116113406, LOC116113484, LOC116113521, LOC116113526, LOC116113571, LOC116113593, LOC116113605, LOC116113617, LOC116113672, LOC116113688, LOC116113730, LOC116113782, LOC116113804, LOC116113811, LOC116113843, LOC116113859, LOC116113890, LOC116113900, LOC116114027, LOC116114036, LOC116114181, LOC116114243, LOC116114359, LOC116114459, LOC116114604, LOC116114667, LOC116114701, LOC116114770, LOC116114833, LOC116114929, LOC116114931, LOC116114932, LOC116114947, LOC116114965, LOC116114979, LOC116114981, LOC116115055, LOC116115059, LOC116115099, LOC116115121, LOC116115152, LOC116115184, LOC116115190, LOC116115195, LOC116115199, LOC116115277, LOC116115278, LOC116115279, LOC116115331, LOC116115364, LOC116115377, LOC116115436, LOC116115494, LOC116115503, LOC116115621, LOC116115639, LOC116115702, LOC116115755, LOC116115806, LOC116115830, LOC116115858, LOC116115864, LOC116115888, LOC116115971, LOC116115972, LOC116115980, LOC116115998, LOC116116040, LOC116116047, LOC116116091, LOC116116151, LOC116116166, LOC116116266, LOC116116431, LOC116116465, LOC116116506, LOC116116526, LOC116116551, LOC116116574, LOC116116575, LOC116116581, LOC116116588, LOC116116752, LOC116116768, LOC116116785, LOC116116788, LOC116116910, LOC116116928, LOC116116955, LOC116116966, LOC116117021, LOC116117022, LOC116117027, LOC116117054, LOC116117128, LOC116117149, LOC116117153, LOC116117190, LOC116117205, LOC116117207, LOC116117328, LOC116117388, LOC116117483, LOC116117488, LOC116117509, LOC116117530, LOC116117583, LOC116117611, LOC116117715, LOC116117739, LOC116117743, LOC116117803, LOC116117997, LOC116118003, LOC116118051, LOC116118057, LOC116118089, LOC116118134, LOC116118172, LOC116118195, LOC116118218, LOC116118220, LOC116118248, LOC116118290, LOC116118346, LOC116118368, LOC116118499, LOC116118556, LOC116118566, LOC116118575, LOC116118577, LOC116118601, LOC116118627, LOC116118853, LOC116118913, LOC116118956, LOC116119050, LOC116119053, LOC116119125, LOC116119152, LOC116119158, LOC116119169, LOC116119221, LOC116119262, LOC116119376, LOC116119387, LOC116119406, LOC116119412, LOC116119421, LOC116119541, LOC116119625, LOC116119671, LOC116119681, LOC116119691, LOC116119701, LOC116119909, LOC116120074, LOC116120102, LOC116120273, LOC116120277, LOC116120292, LOC116120476, LOC116120521, LOC116120636, LOC116120795, LOC116120800, LOC116120805, LOC116120836, LOC116120879, LOC116121079, LOC116121080, LOC116121118, LOC116121143, LOC116121153, LOC116121261, LOC116121267, LOC116121272, LOC116121273, LOC116121318, LOC116121397, LOC116121402, LOC116121550, LOC116121632, LOC116121687, LOC116121734, LOC116121787, LOC116121825, LOC116121892, LOC116121896, LOC116121903, LOC116121924, LOC116121943, LOC116121944, LOC116121965, LOC116122012, LOC116122154, LOC116122228, LOC116122320, LOC116122337, LOC116122411, LOC116122546, LOC116122552, LOC116122608, LOC116122879, LOC116123016, LOC116123129, LOC116123258, LOC116123393, LOC116123415, LOC116123436, LOC116123444, LOC116123541, LOC116123639, LOC116123653, LOC116123696, LOC116123784, LOC116123832, LOC116123849, LOC116123899, LOC116123912, LOC116123945, LOC116123973, LOC116124014, LOC116124157, LOC116124295, LOC116124297, LOC116124366, LOC116124435, LOC116124447, LOC116124463, LOC116124467, LOC116124469, LOC116124480, LOC116124568, LOC116124682, LOC116124753, LOC116124762, LOC116124859, LOC116125242, LOC116125248, LOC116125370, LOC116125387, LOC116125396, LOC116125481, LOC116125503, LOC116125573, LOC116125627, LOC116125660, LOC116125738, LOC116125840, LOC116125930, LOC116126036, LOC116126037, LOC116126287, LOC116126292, LOC116126345, LOC116126391, LOC116126566, LOC116126567, LOC116126578, LOC116126587, LOC116126606, LOC116126668, LOC116126744, LOC116126770, LOC116126888, LOC116126910, LOC116126969, LOC116127031, LOC116127080, LOC116127163, LOC116127257, LOC116127267, LOC116127273, LOC116127287, LOC116127371, LOC116127401, LOC116127403, LOC116127428, LOC116127582, LOC116127615, LOC116127617, LOC116127722, LOC116127727, LOC116127775, LOC116127776, LOC116127794, LOC116127850, LOC116127859, LOC116127891, LOC116128023, LOC116128071, LOC116128080, LOC116128193, LOC116128194, LOC116128297, LOC116128354, LOC116128384, LOC116128406, LOC116128411, LOC116128448, LOC116128526, LOC116128530, LOC116128571, LOC116128590, LOC116128630, LOC116128697, LOC116128760, LOC116128798, LOC116128801, LOC116129028, LOC116129037, LOC116129050, LOC116129070, LOC116129074, LOC116129125, LOC116129179, LOC116129349, LOC116129360, LOC116129431, LOC116129433, LOC116129444, LOC116129464, LOC116129480, LOC116129522, LOC116129570, LOC116129591, LOC116129621, LOC116129687, LOC116129778, LOC116129816, LOC116129843, LOC116129855, LOC116129997, LOC116130012, LOC116130053, LOC116130072, LOC116130077, LOC116130113, LOC116130162, LOC116130343, LOC116130366, LOC116130385, LOC116130417, LOC116130453, LOC116130601, LOC116130606, LOC116130619, LOC116130634, LOC116130641, LOC116130645, LOC116130797, LOC116130802, LOC116130817, LOC116130839, LOC116130864, LOC116130886, LOC116130926, LOC116130927, LOC116130930, LOC116130997, LOC116131087, LOC116131110, LOC116131114, LOC116131174, LOC116131233, LOC116131298, LOC116131352, LOC116131427, LOC116131487, LOC116131490, LOC116131527, LOC116131549, LOC116131571, LOC116131600, LOC116131601, LOC116131606, LOC116131737, LOC116131842, LOC116131917, LOC116131964, LOC116131966, LOC116131971, LOC116132020, LOC116132029, LOC116132103, LOC116132159, LOC116132161, LOC116132182, LOC116132187, LOC116132188, LOC116132241, LOC116132253, LOC116132255, LOC116132258, LOC116132266, LOC116132267, LOC116132314, LOC116132320, LOC116132374, LOC116132388, LOC116132472, LOC116132533, LOC116132534, LOC116132545, LOC116132553, LOC116132635, LOC116132637, LOC116132670, LOC116132719, LOC116132735, LOC116132741, LOC116132743, LOC116132865, LOC116132898, LOC116132901, LOC116132921, LOC116132939, LOC116132951, LOC116132956, LOC116132962, LOC116133055, LOC116133094, LOC116133215, LOC116133280, LOC116133293, LOC116133332, LOC116133494, LOC116133519, LOC116133632, LOC116133654, LOC116133677, LOC116133680, LOC116133698, LOC116133819, LOC116133942, LOC116133960, LOC116134007, LOC116134041, LOC116134045, LOC116134081, LOC116134197, LOC116134239, LOC116134244, LOC116134245, LOC116134336, LOC116134342, LOC116134357, LOC116134423, LOC116134471, LOC116134475, LOC116134482, LOC116134501, LOC116134557, LOC116134736, LOC116134865, LOC116134876, LOC116134973, LOC116134974, LOC116134997, LOC116135023, LOC116135029, LOC116135159, LOC116135200, LOC116135243, LOC116135288, LOC116135292, LOC116135384, LOC116135404, LOC116135442, LOC116135462, LOC116135546, LOC116135581, LOC116135642, LOC116135665, LOC116135676, LOC116135732, LOC116135750, LOC116135769, LOC116135789, LOC116135797, LOC116135854, LOC116135872, LOC116135999, LOC116136159, LOC116136165, LOC116136241, LOC116136279, LOC116136355, LOC116136373, LOC116136379, LOC116136419, LOC116136611, LOC116136618, LOC116136644, LOC116136703, LOC116136715, LOC116136764, LOC116136811, LOC116136846, LOC116136886, LOC116136981, LOC116136984, LOC116136985, LOC116137042, LOC116137046, LOC116137139, LOC116137177, LOC116137180, LOC116137189, LOC116137299, LOC116137579, LOC116137609, LOC116137645, LOC116137646, LOC116137735, LOC116137752, LOC116137812, LOC116137863, LOC116137926, LOC116137958, LOC116137998, LOC116138019, LOC116138025, LOC116138026, LOC116138028, LOC116138060, LOC116138067, LOC116138076, LOC116138099, LOC116138100, LOC116138149, LOC116138177, LOC116138235, LOC116138285, LOC116138369, LOC116138417, LOC116138440, LOC116138445, LOC116138448, LOC116138526, LOC116138672, LOC116138765, LOC116138884, LOC116138950, LOC116138977, LOC116139026, LOC116139076, LOC116139079, LOC116139111, LOC116139197, LOC116139259, LOC116139361, LOC116139362, LOC116139387, LOC116139459, LOC116139606, LOC116139636, LOC116139643, LOC116139687, LOC116139697, LOC116139718, LOC116139719, LOC116139781, LOC116139943, LOC116140060, LOC116140064, LOC116140087, LOC116140287, LOC116140326, LOC116140362, LOC116140391, LOC116140453, LOC116140467, LOC116140481, LOC116140564, LOC116140571, LOC116140677, LOC116140704, LOC116140883, LOC116141022, LOC116141095, LOC116141098, LOC116141101, LOC116141103, LOC116141158, LOC116141166, LOC116141363, LOC116141384, LOC116141412, LOC116141525, LOC116141538, LOC116141689, LOC116141690, LOC116141745, LOC116141766, LOC116141851, LOC116141865, LOC116141912, LOC116141949, LOC116141957, LOC116141997, LOC116142013, LOC116142016, LOC116142017, LOC116142057, LOC116142065, LOC116142150, LOC116142157, LOC116142167, LOC116142191, LOC116142241, LOC116142262, LOC116142373, LOC116142463, LOC116142621, LOC116142633, LOC116142727, LOC116142760, LOC116142829, LOC116142881, LOC116142899, LOC116142911, LOC116143050, LOC116143121, LOC116143134, LOC116143208, LOC116143214, LOC116143235, LOC116143266, LOC116143272, LOC116143284, LOC116143320, LOC116143357, LOC116143362, LOC116143366, LOC116143368, LOC116143487, LOC116143491, LOC116143550, LOC116143607, LOC116143682, LOC116143727, LOC116143735, LOC116143755, LOC116143757, LOC116143763, LOC116143770, LOC116143852, LOC116143859, LOC116143860, LOC116143896, LOC116143939, LOC116143947, LOC116143951, LOC116143977, LOC116144101, LOC116144120, LOC116144214, LOC116144286, LOC116144389, LOC116144400, LOC116144404, LOC116144459, LOC116144543, LOC116144547, LOC116144549, LOC116144606, LOC116144927, LOC116144955, LOC116144965, LOC116144976, LOC116145021, LOC116145031, LOC116145033, LOC116145227, LOC116145231, LOC116145245, LOC116145350, LOC116145361, LOC116145436, LOC116145465, LOC116145613, LOC116145638, LOC116145773, LOC116145854, LOC116145862, LOC116145871, LOC116145875, LOC116145931, LOC116145937, LOC116145979, LOC116145983, LOC116146030, LOC116146047, LOC116146149, LOC116146168, LOC116146181, LOC116146247, LOC116146298, LOC116146337, LOC116146348, LOC116146434, LOC116146437, LOC116146454, LOC116146542, LOC116146648, LOC116146706, LOC116146707, LOC116146733, LOC116146812, LOC116146822, LOC116146931, LOC116146945
Oryza sativa Japonica Group genes: CPK13, CPK5, RBOHE, RBOHF